Organism: Clostridium carboxidivorans P7. Proteins placed by automatic annotation (unreviewed entries).

Sub-pathway: L-glutamate 5-semialdehyde from L-glutamate
Step 1 of 2: glutamate 5-kinase (EC 2.7.2.11). Genes: proB (CcarbDRAFT_0197, C6PN30)
  L-glutamate + ATP = L-glutamyl 5-phosphate + ADP [RHEA:14877]
Step 2 of 2: glutamate-5-semialdehyde dehydrogenase (EC 1.2.1.41). Genes: proA (CcarbDRAFT_0198, C6PN31)
  L-glutamate 5-semialdehyde + phosphate + NADP(+) = L-glutamyl 5-phosphate + NADPH + H(+) [RHEA:19541]

Sub-pathway: L-proline from L-glutamate 5-semialdehyde
Step 1 of 1: pyrroline-5-carboxylate reductase (EC 1.5.1.2). Genes: proC (CcarbDRAFT_4825, C6Q1A8)
  L-proline + NAD(+) = (S)-1-pyrroline-5-carboxylate + NADH + 2 H(+) [RHEA:14105]
  L-proline + NADP(+) = (S)-1-pyrroline-5-carboxylate + NADPH + 2 H(+) [RHEA:14109]
Step 1 of 1: pyrroline-5-carboxylate reductase (EC 1.5.1.2). Genes: proC (CcarbDRAFT_0807, C6PPU0)
  L-proline + NADP(+) = (S)-1-pyrroline-5-carboxylate + NADPH + 2 H(+) [RHEA:14109]
  L-proline + NAD(+) = (S)-1-pyrroline-5-carboxylate + NADH + 2 H(+) [RHEA:14105]

Pathway: L-proline biosynthesis (amino-acid biosynthesis) in Clostridium carboxidivorans P7.
